Fatty Acid Degradation in Amycolatopsis halophila YIM 93223
Subsystem of EMBL GEMs Amycolatopsis halophila YIM 93223, a genome-scale metabolic model of Amycolatopsis halophila YIM 93223. It holds 3 reactions and 9 genes.
The model file names no subsystems; reactions are grouped by the subsystem or pathway that their identifiers have in BiGG, VMH, KEGG or MetaCyc, so a group may be only a fragment of its pathway.

1. Acyl-CoA dehydrogenase (butanoyl-CoA), EC 1.3.99.2
   Crotonoyl-CoA + H+ + NADH => Butanoyl-CoA + NAD+  (cytosol)
   Genes: WP_034268902.1 or WP_034270170.1 or WP_034275109.1 or WP_051399429.1 or WP_051400342.1

2. Acyl-CoA dehydrogenase (hexanoyl-CoA), EC 1.3.1.44
   H+ + Trans-Hex-2-enoyl-CoA + NADH => Hexanoyl-CoA (n-C6:0CoA) + NAD+  (cytosol)
   Genes: WP_034268902.1 or WP_034275109.1

3. Fatty acid  CoA ligase  tetradecanoate
   ATP + CoA + Tetradecanoate (n-C14:0) => AMP + Diphosphate + Tetradecanoyl-CoA (n-C14:0CoA)  (cytosol)
   Genes: WP_034269840.1 or WP_034273251.1 or WP_034274469.1 or WP_084037425.1

Genes: WP_034268902.1, WP_034270170.1, WP_034275109.1, WP_051399429.1, WP_051400342.1, WP_034269840.1, WP_034273251.1, WP_034274469.1, WP_084037425.1